Pathway: Xylene degradation - Salinibacterium sp. dk2585
KEGG pathway sald00622
Organism: Salinibacterium sp. dk2585 (Prokaryotes > Bacteria > Actinomycetota > Salinibacterium)
Derived from the reference map by orthology, which does not show that the pathway is active here.
Class: Metabolism > Xenobiotics biodegradation and metabolism

## Xylene degradation, xylene => methylbenzoate (module M00537, partly present)
Step 1: p-Xylene => 4-Methylbenzyl alcohol. Reaction R05288. No gene is listed for this step.
Step 2: 4-Methylbenzyl alcohol => p-Tolualdehyde. 4-Methylbenzyl alcohol + NAD+ <=> p-Tolualdehyde + NADH + H+ (R05282, EC 1.1.1.90). Catalysed by aryl-alcohol dehydrogenase: FVA74_02530.
Step 3: p-Tolualdehyde => Toluate. p-Tolualdehyde + NADP+ + H2O <=> Toluate + NADPH + H+ (R05289, EC 1.2.1.28). Catalysed by benzaldehyde dehydrogenase (NAD): FVA74_01420, FVA74_01585, FVA74_03345.
Step 4: New starting compound: o-Xylene => 2-Methylbenzyl alcohol. Reaction R05442. No gene is listed for this step.
Step 5: 2-Methylbenzyl alcohol => 2-Methylbenzaldehyde. 2-Methylbenzyl alcohol + NAD+ <=> 2-Methylbenzaldehyde + NADH + H+ (R05348, EC 1.1.1.90). Catalysed by aryl-alcohol dehydrogenase: FVA74_02530.
Step 6: 2-Methylbenzaldehyde => o-Toluate. 2-Methylbenzaldehyde + NADP+ + H2O <=> o-Toluate + NADPH + H+ (R05663, EC 1.2.1.28). Catalysed by benzaldehyde dehydrogenase (NAD): FVA74_01420, FVA74_01585, FVA74_03345.
Step 7: New starting compound: m-Xylene => 3-Methylbenzyl alcohol. Reaction R05443. No gene is listed for this step.
Step 8: 3-Methylbenzyl alcohol => 3-Methylbenzaldehyde. 3-Methylbenzyl alcohol + NAD+ <=> 3-Methylbenzaldehyde + NADH + H+ (R05347, EC 1.1.1.90). Catalysed by aryl-alcohol dehydrogenase: FVA74_02530.
Step 9: 3-Methylbenzaldehyde => m-Methylbenzoate. 3-Methylbenzaldehyde + NADP+ + H2O <=> m-Methylbenzoate + NADPH + H+ (R05664, EC 1.2.1.28). Catalysed by benzaldehyde dehydrogenase (NAD): FVA74_01420, FVA74_01585, FVA74_03345.

## Further reactions
* 2-Hydroxy-2,4-pentadienoate => 4-Hydroxy-2-oxopentanoate. 2-Hydroxy-2,4-pentadienoate + H2O <=> 4-Hydroxy-2-oxopentanoate (R02601, EC 4.2.1.80). Catalysed by 2-keto-4-pentenoate hydratase: FVA74_00725, FVA74_01590.
* 4-Hydroxy-2-oxopentanoate => Pyruvate + Acetaldehyde. Acetaldehyde + Pyruvate <=> 4-Hydroxy-2-oxopentanoate (R00750, EC 4.1.3.39). Catalysed by 4-hydroxy 2-oxovalerate aldolase: dmpG (FVA74_01595).
* Acetaldehyde <=> Acetyl-CoA. Acetaldehyde + CoA + NAD+ <=> Acetyl-CoA + NADH + H+ (R00228, EC 1.2.1.10). Catalysed by acetaldehyde dehydrogenase: FVA74_01600.
* 4-Methylcatechol => 2-Hydroxy-5-methyl-cis,cis-muconic semialdehyde. 4-Methylcatechol + Oxygen <=> 2-Hydroxy-5-methyl-cis,cis-muconic semialdehyde (R05295, EC 1.13.11.2). Catalysed by catechol 2,3-dioxygenase: FVA74_01845.
* 2-Hydroxy-5-methyl-cis,cis-muconate <=> 2-Oxo-5-methyl-cis-muconate (R05389, EC 5.3.2.6). Catalysed by 4-oxalocrotonate tautomerase: FVA74_00720.
* 2-Oxo-5-methyl-cis-muconate => 2-Hydroxy-cis-hex-2,4-dienoate. 2-Oxo-5-methyl-cis-muconate <=> 2-Hydroxy-cis-hex-2,4-dienoate + CO2 (R05374, EC 4.1.1.77). Catalysed by 2-oxo-3-hexenedioate decarboxylase: FVA74_00730.
* 2,3-Dihydroxytoluene => 2-Hydroxy-6-keto-2,4-heptadienoate. 2,3-Dihydroxytoluene + Oxygen <=> 2-Hydroxy-6-keto-2,4-heptadienoate (R04089, EC 1.13.11.2). Catalysed by catechol 2,3-dioxygenase: FVA74_01845.
